# Polyketide sugar unit biosynthesis - Tunturiibacter empetritectus
KEGG pathway temp00523
Organism: Tunturiibacter empetritectus (Prokaryotes > Bacteria > Acidobacteriota > Tunturiibacter)
The steps and any description are KEGG's general ones. This genome's genes are matched to them by orthology.
Only part of this genome's gene assignments is listed here.
Class: Metabolism > Metabolism of terpenoids and polyketides

[dTDP-L-Rha biosynthesis, Glc-1P => dTDP-L-Rha (module M00793, complete in this genome)]
Step 1: D-Glucose 1-phosphate => dTDP-glucose. dTTP + D-Glucose 1-phosphate <=> Diphosphate + dTDP-glucose (R02328, EC 2.7.7.24). Catalysed by glucose-1-phosphate thymidylyltransferase: rfbA (RBB75_05130).
Step 2: dTDP-glucose => dTDP-4-oxo-6-deoxy-D-glucose. Reaction R06513.
Step 3: dTDP-4-oxo-6-deoxy-D-glucose <=> dTDP-4-dehydro-beta-L-rhamnose (R06514, EC 5.1.3.13). Catalysed by dTDP-4-dehydrorhamnose 3,5-epimerase: rfbC (RBB75_05115).
Step 4: dTDP-4-dehydro-beta-L-rhamnose => dTDP-L-rhamnose. dTDP-L-rhamnose + NADP+ <=> dTDP-4-dehydro-beta-L-rhamnose + NADPH + H+ (R02777, EC 1.1.1.133). Catalysed by dTDP-4-dehydrorhamnose reductase: rfbD (RBB75_05125).

[Modules complete in this genome]
  dTDP-L-Rha biosynthesis, Glc-1P => dTDP-L-Rha (M00793)
